ecModel (Yeast-Species-GEMs, ec_Tetrapisispora_phaffii_GEM): Reactions with no subsystem (part 6 of 16)
Organism: Tetrapisispora phaffii
3284 reactions and 586 genes.

1004. cardiolipin (1-18:1, 2-18:1, 3-18:0, 4-16:1) [mitochondrial membrane] SLIME rxn
   cardiolipin (1-18:1, 2-18:1, 3-18:0, 4-16:1) [mitochondrial membrane] => 1.434 cardiolipin backbone [mitochondrial membrane] + 0.254413 C16:1 chain [cytoplasm] + 0.284483 C18:0 chain [cytoplasm] + 0.564934 C18:1 chain [cytoplasm]

1005. cardiolipin (1-18:1, 2-18:1, 3-18:1, 4-16:1) [mitochondrial membrane] SLIME rxn
   cardiolipin (1-18:1, 2-18:1, 3-18:1, 4-16:1) [mitochondrial membrane] => 1.42997 cardiolipin backbone [mitochondrial membrane] + 0.254413 C16:1 chain [cytoplasm] + 0.8474 C18:1 chain [cytoplasm]

1006. cardiolipin (1-18:1, 2-18:1, 3-16:0, 4-18:1) [mitochondrial membrane] SLIME rxn
   cardiolipin (1-18:1, 2-18:1, 3-16:0, 4-18:1) [mitochondrial membrane] => 1.434 cardiolipin backbone [mitochondrial membrane] + 0.256429 C16:0 chain [cytoplasm] + 0.8474 C18:1 chain [cytoplasm]

1007. cardiolipin (1-18:1, 2-18:1, 3-16:1, 4-18:1) [mitochondrial membrane] SLIME rxn
   cardiolipin (1-18:1, 2-18:1, 3-16:1, 4-18:1) [mitochondrial membrane] => 1.42997 cardiolipin backbone [mitochondrial membrane] + 0.254413 C16:1 chain [cytoplasm] + 0.8474 C18:1 chain [cytoplasm]

1008. cardiolipin (1-16:0, 2-16:1, 3-18:1, 4-18:1) [mitochondrial membrane] SLIME rxn
   cardiolipin (1-16:0, 2-16:1, 3-18:1, 4-18:1) [mitochondrial membrane] => 1.40393 cardiolipin backbone [mitochondrial membrane] + 0.256429 C16:0 chain [cytoplasm] + 0.254413 C16:1 chain [cytoplasm] + 0.564934 C18:1 chain [cytoplasm]

1009. cardiolipin (1-16:1, 2-16:1, 3-18:1, 4-18:1) [mitochondrial membrane] SLIME rxn
   cardiolipin (1-16:1, 2-16:1, 3-18:1, 4-18:1) [mitochondrial membrane] => 1.40191 cardiolipin backbone [mitochondrial membrane] + 0.508826 C16:1 chain [cytoplasm] + 0.564934 C18:1 chain [cytoplasm]

1010. cardiolipin (1-18:0, 2-16:1, 3-18:1, 4-18:1) [mitochondrial membrane] SLIME rxn
   cardiolipin (1-18:0, 2-16:1, 3-18:1, 4-18:1) [mitochondrial membrane] => 1.43198 cardiolipin backbone [mitochondrial membrane] + 0.254413 C16:1 chain [cytoplasm] + 0.284483 C18:0 chain [cytoplasm] + 0.564934 C18:1 chain [cytoplasm]

1011. cardiolipin (1-18:1, 2-16:1, 3-18:1, 4-18:1) [mitochondrial membrane] SLIME rxn
   cardiolipin (1-18:1, 2-16:1, 3-18:1, 4-18:1) [mitochondrial membrane] => 1.42997 cardiolipin backbone [mitochondrial membrane] + 0.254413 C16:1 chain [cytoplasm] + 0.8474 C18:1 chain [cytoplasm]

1012. cardiolipin (1-16:0, 2-18:1, 3-18:1, 4-18:1) [mitochondrial membrane] SLIME rxn
   cardiolipin (1-16:0, 2-18:1, 3-18:1, 4-18:1) [mitochondrial membrane] => 1.43198 cardiolipin backbone [mitochondrial membrane] + 0.256429 C16:0 chain [cytoplasm] + 0.8474 C18:1 chain [cytoplasm]

1013. cardiolipin (1-16:1, 2-18:1, 3-18:1, 4-18:1) [mitochondrial membrane] SLIME rxn
   cardiolipin (1-16:1, 2-18:1, 3-18:1, 4-18:1) [mitochondrial membrane] => 1.42997 cardiolipin backbone [mitochondrial membrane] + 0.254413 C16:1 chain [cytoplasm] + 0.8474 C18:1 chain [cytoplasm]

1014. ATP:alpha-D-galactose 1-phosphotransferase
   ATP + alpha-D-Galactose => ADP + alpha-D-galactose 1-phosphate + H+  (cytoplasm)
   Genes: GAL3 [YDR009W]

1015. Sodium transport ATPase 5 (EC 3.6.3.7)
   ATP [cytoplasm] + H2O [cytoplasm] + sodium [cytoplasm] => ADP [cytoplasm] + H+ [cytoplasm] + phosphate [cytoplasm] + sodium [extracellular]
   Genes: ENA5 [YDR038C] or ENA2 [YDR039C] or ENA1 [G8BNJ9_TETPH]

1016. 2-O-(6-phospho-alpha-D-mannosyl)-D-glycerate 6-phosphomannohydrolase, EC 3.2.1.24
   H2O + 2-O-(6-phospho-alpha-D-mannosyl)-D-glycerate => D-mannose 6-phosphate + D-Glycerate  (vacuole)
   Genes: AMS1 [G8BVJ7_TETPH]

1017. D-mannose 6-phosphate transport (reversible)
   D-mannose 6-phosphate [vacuole] => D-mannose 6-phosphate [cytoplasm]

1018. D-mannose 6-phosphate transport
   D-mannose 6-phosphate [cytoplasm] => D-mannose 6-phosphate [vacuole]

1019. Mannose 6-phosphate transport via diffusion (extracellular to periplasm) (reversible)
   D-mannose 6-phosphate [cytoplasm] => D-mannose 6-phosphate [extracellular]

1020. Mannose 6-phosphate transport via diffusion (extracellular to periplasm)
   D-mannose 6-phosphate [extracellular] => D-mannose 6-phosphate [cytoplasm]

1021. Alpha-mannosidase (EC 3.2.1.24) (Alpha-D-mannoside mannohydrolase)
   H2O + alpha-D-mannoside => alpha-D-mannopyranose + non glycosylated sugar acceptor  (vacuole)
   Genes: AMS1 [G8BVJ7_TETPH]

1022. nitric oxide, NADPH2:oxygen oxidoreductase, EC 1.14.12.17
   NADH + 2 oxygen + 2 nitric oxide => H+ + NAD + 2 nitrate  (cytoplasm)
   Genes: YHB1 [G8BNV9_TETPH]

1023. Flavohemoprotein (EC 1.14.12.17) (Flavohemoglobin) (Hemoglobin-like protein) (Nitric oxide dioxygenase) (NO oxygenase) (NOD)
   NADPH + 2 oxygen + 2 nitric oxide => H+ + NADP(+) + 2 nitrate  (cytoplasm)
   Genes: YHB1 [G8BNV9_TETPH]

1024. Putative lipoate-protein ligase A (EC 6.3.1.20) (Altered inheritance rate of mitochondria protein 22)
   ATP + H+ + (R)-Lipoate => diphosphate + Lipoyl-AMP  (cytoplasm)
   Genes: AIM22 [G8C1S2_TETPH]

1025. [lipoyl-carrier protein]-L-lysine:lipoate ligase (AMP-forming), EC 6.3.1.20
   ATP + (R)-Lipoate + Apoprotein => AMP + diphosphate + Protein N6-(lipoyl)lysine  (cytoplasm)
   Genes: AIM22 [G8C1S2_TETPH]

1026. diphthine:ammonia ligase (AMP-forming), EC 6.3.1.14
   ammonium + ATP + Peptide diphthine => AMP + diphosphate + H+ + Peptide diphthamide  (cytoplasm)
   Genes: DPH6 [G8BR46_TETPH]

1027. Putative esterase YMR210W (EC 3.1.1.-)
   H2O + 1-oleoyl-sn-glycerol => glycerol + H+ + oleate  (cytoplasm)
   Genes: MGL2 [G8BVH5_TETPH]

1028. glycerol transport via channel
   glycerol [cytoplasm] => glycerol [extracellular]
   Genes: AQY3 [YFL054C] or FPS1 [G8BUS4_TETPH]

1029. glycerol transport
   glycerol [extracellular] + H+ [extracellular] => glycerol [cytoplasm] + H+ [cytoplasm]
   Genes: GUP1 [YGL084C] or GUP2 [G8BYV6_TETPH]

1030. glycerol transport, lipid particle-cytoplasm (reversible)
   glycerol [cytoplasm] => glycerol [lipid particle]

1031. glycerol transport, lipid particle-cytoplasm
   glycerol [lipid particle] => glycerol [cytoplasm]

1032. oleate [cytoplasm] SLIME rxn
   oleate => 0.281459 fatty acid backbone + 0.282467 C18:1 chain  (cytoplasm)

1033. lipid backbone pseudoreaction
   0.0069103 1-phosphatidyl-1D-myo-inositol backbone + 0.0265829 ergosterol + 0.0068058 ergosterol ester backbone + 0.0014801 fatty acid backbone + 0.0059508 phosphatidyl-L-serine backbone + 0.025783 phosphatidylcholine backbone + 0.0069293 phosphatidylethanolamine backbone + 0.0068571 triglyceride backbone => lipid backbone  (cytoplasm)

1034. octadecenoate (n-C18:1) transport, cytoplasm-peroxisome
   oleate [cytoplasm] => oleate [peroxisome]
   Genes: PXA2 [G8BPD5_TETPH] and PXA1 [G8BSD7_TETPH]

1035. octadecenoate (n-C18:1) transport, cytoplasm-peroxisome (reversible)
   oleate [peroxisome] => oleate [cytoplasm]
   Genes: PXA2 [G8BPD5_TETPH] and PXA1 [G8BSD7_TETPH]

1036. oleate transport, cytoplasm-ER membrane
   oleate [cytoplasm] => oleate [endoplasmic reticulum membrane]

1037. oleate transport, cytoplasm-ER membrane (reversible)
   oleate [endoplasmic reticulum membrane] => oleate [cytoplasm]

1038. octadecenoate (n-C18:1) transport, cytoplasm-lipid particle
   oleate [cytoplasm] => oleate [lipid particle]

1039. octadecenoate (n-C18:1) transport, cytoplasm-lipid particle (reversible)
   oleate [lipid particle] => oleate [cytoplasm]

1040. oleate transport
   oleate [cytoplasm] => oleate [mitochondrion]

1041. oleate transport (reversible)
   oleate [mitochondrion] => oleate [cytoplasm]

1042. octadecenoate (n-C18:1) transport (reversible)
   oleate [cytoplasm] => oleate [extracellular]

1043. octadecenoate (n-C18:1) transport
   oleate [extracellular] => oleate [cytoplasm]

1044. oleate transport, cell envelope-cytoplasm (reversible)
   oleate [cytoplasm] => oleate [cell envelope]

1045. oleate transport, cell envelope-cytoplasm
   oleate [cell envelope] => oleate [cytoplasm]

1046. Iron sulfur cluster assembly protein 2, mitochondrial (Iron sulfur cluster scaffold protein 2)
   S-sulfanyl-[L-cysteine desulfurase] + [disordered-form [Fe-S] cluster scaffold protein] => S-sulfanyl-[cysteine desulfurase]-[disordered-form scaffold protein] complex  (mitochondrion)
   Genes: ISU2 [YOR226C] or ISU1 [G8BVT4_TETPH]

1047. Maltodextrin glucosidase (maltotriose), EC 3.2.1.20
   H2O + alpha-maltotriose => D-glucose + maltose  (extracellular)

1048. alpha-glucosidase (reversible), EC 3.2.1.20
   D-fructose + D-glucose => H2O + turanose  (extracellular)

1049. alpha-glucosidase, EC 3.2.1.20
   H2O + turanose => D-fructose + D-glucose  (extracellular)

1050. maltose transport
   H+ [extracellular] + maltose [extracellular] => H+ [cytoplasm] + maltose [cytoplasm]
   Genes: MAL31 [YBR298C] or MAL11 [YGR289C] or MPH3 [YJR160C]

1051. Pyrophosphate transport in via proton symport
   2 H+ [extracellular] + diphosphate [extracellular] => diphosphate [cytoplasm] + 2 H+ [cytoplasm]

1052. AMP transport in/out via proton symport
   H+ [extracellular] + AMP [extracellular] => AMP [cytoplasm] + H+ [cytoplasm]

1053. CMP transport in/out via proton symport
   H+ [extracellular] + CMP [extracellular] => CMP [cytoplasm] + H+ [cytoplasm]

1054. R06790
   H+ + phenylacetic acid => 4-hydroxyphenyl acetate  (cytoplasm)

1055. Dihydroxy-acid dehydratase, mitochondrial
   3-methyl-2-oxobutanoate => 3-hydroxy-3-methyl-2-oxobutanoate  (cytoplasm)

1056. Ketol-acid reductoisomerase, mitochondrial
   NADPH + 2-acetyllactic acid => H+ + NADP(+) + 3-hydroxy-3-methyl-2-oxobutanoate  (cytoplasm)

1057. a-galactosidase (stachyose), EC 3.2.1.22
   H2O + stachyose => D-galactose + raffinose  (cytoplasm)

1058. Probable metabolite transport protein YBR241C
   D-galactose [cytoplasm] => D-galactose [vacuole]
   Genes: YBR241C [G8C162_TETPH]

1059. Probable metabolite transport protein YBR241C (reversible)
   D-galactose [vacuole] => D-galactose [cytoplasm]
   Genes: YBR241C [G8C162_TETPH]

1060. phosphate transport
   phosphate [cytoplasm] => phosphate [Golgi]

1061. UDP transport
   UDP [cytoplasm] => UDP [Golgi]

1062. UDP transport
   UDP [cytoplasm] => UDP [nucleus]

1063. ATP transport, EC 2.7.4.6
   ATP [cytoplasm] + ADP [vacuole] => ADP [cytoplasm] + ATP [vacuole]

1064. ATP transport, EC 2.7.4.6
   ATP [cytoplasm] + ADP [endoplasmic reticulum membrane] => ADP [cytoplasm] + ATP [endoplasmic reticulum membrane]

1065. 4-Carboxymethylenebut-2-en-4-olide lactonohydrolase, EC 3.1.1.45
   H2O + 4-carboxylatomethylenebut-2-en-4-olide => H+ + maleylacetate  (cytoplasm)

1066. 4-carboxymethylenebut-2-en-4-olide lactonohydrolase, EC 3.1.1.45
   H2O + trans-4-carboxymethylenebut-2-en-4-olide => H+ + maleylacetate  (cytoplasm)

1067. MNXR100447
   ATP [cytoplasm] + glutathione [extracellular] + H2O [cytoplasm] => ADP [cytoplasm] + glutathione [cytoplasm] + H+ [cytoplasm] + phosphate [cytoplasm]
   Genes: STE6 [G8C1G0_TETPH]

1068. reduced glutathione via ABC system
   ATP [cytoplasm] + glutathione [cytoplasm] + H2O [cytoplasm] => ADP [cytoplasm] + glutathione [vacuole] + H+ [cytoplasm] + phosphate [cytoplasm]
   Genes: YCF1 [YDR135C]

1069. glutathione transport (reversible)
   glutathione [vacuole] => glutathione [cytoplasm]
   Genes: YCF1 [YDR135C] or BPT1 [YLL015W]

1070. glutathione transport
   glutathione [cytoplasm] => glutathione [vacuole]
   Genes: YCF1 [YDR135C] or BPT1 [YLL015W]

1071. (5-glutamyl)-peptide:amino-acid 5-glutamyltransferase, EC 3.4.-.-
   glutathione + H2O => L-cysteinylglycine + L-glutamate  (cytoplasm)
   Genes: DUG2 [G8BXJ6_TETPH] and DUG3 [G8BUD5_TETPH]

1072. Glutathione S-transferase 1 (EC 2.5.1.18) (GST-I)
   glutathione + RX => HX + R-S-glutathione  (cytoplasm)
   Genes: GTO3 [YMR251W] or ECM4 [YKR076W]

1073. Glutathione S-transferase 1 (EC 2.5.1.18) (GST-I) (reversible)
   HX + R-S-glutathione => glutathione + RX  (cytoplasm)
   Genes: GTO3 [YMR251W] or ECM4 [YKR076W]

1074. glutathione:dehydroascorbate oxidoreductase, EC 2.5.1.18, 1.8.5.1
   2 glutathione + dehydroascorbate => glutathione disulfide + ascorbate  (cytoplasm)
   Genes: ECM4 [YKR076W]

1075. glutathione:dehydroascorbate oxidoreductase (reversible), EC 2.5.1.18, 1.8.5.1
   glutathione disulfide + ascorbate => 2 glutathione + dehydroascorbate  (cytoplasm)
   Genes: ECM4 [YKR076W]

1076. glutathione transport
   glutathione [cytoplasm] => glutathione [endoplasmic reticulum]

1077. glutathione transport (reversible)
   glutathione [endoplasmic reticulum] => glutathione [cytoplasm]

1078. Glutathione-specific gamma-glutamylcyclotransferase (Gamma-GCG) (EC 4.3.2.-) (No1)
   glutathione + 1.1111e-07 prot_G8BPT3 => L-cysteinylglycine + 5-oxo-L-proline  (cytoplasm)
   Genes: GCG1 [G8BPT3_TETPH]

1079. 5-oxo-L-proline amidohydrolase (ATP-hydrolysing), EC 3.5.2.9
   ATP + 2 H2O + 5-oxo-L-proline => ADP + H+ + L-glutamate + phosphate  (cytoplasm)
   Genes: OXP1 [G8BUR1_TETPH]

1080. acetone,DPH:oxygen oxidoreductase (methyl acetate-forming), EC 1.14.13.226
   H+ + NADPH + oxygen + acetone => H2O + NADP(+) + methyl acetate  (cytoplasm)

1081. 2-Carboxy-2,5-dihydro-5-oxofuran-2-acetate lyase (decyclizing), EC 5.5.1.2
   2-(carboxymethyl)-5-oxo-2,5-dihydro-2-furoate => H+ + 3-carboxy-cis,cis-muconate  (cytoplasm)

1082. ATP synthase, EC 3.6.3.14
   ADP [mitochondrion] + 3 H+ [cytoplasm] + phosphate [mitochondrion] => ATP [mitochondrion] + 2 H+ [mitochondrion] + H2O [mitochondrion]

1083. ADP/ATP transporter (reversible)
   ADP [mitochondrion] + ATP [cytoplasm] => ADP [cytoplasm] + ATP [mitochondrion]
   Genes: G8C1B1_TETPH or PET9 [G8C0J6_TETPH] or AAC3 [YBR085W]

1084. ammonia transport (reversible)
   ammonium [cytoplasm] => ammonium [extracellular]
   Genes: ATO3 [G8BTM0_TETPH] or MEP1 [G8BRX6_TETPH] or MEP2 [G8BVB2_TETPH] or MEP3 [YPR138C]

1085. phosphate transport (reversible)
   H+ [cytoplasm] + phosphate [cytoplasm] => H+ [extracellular] + phosphate [extracellular]
   Genes: PHO87 [G8BU69_TETPH] or PHO90 [YJL198W] or PHO84 [G8BXB7_TETPH] or PHO91 [YNR013C]

1086. sodium proton antiporter (reversible)
   H+ [cytoplasm] + sodium [extracellular] => H+ [extracellular] + sodium [cytoplasm]
   Genes: NHX1 [G8BZ37_TETPH] or NHA1 [G8BR51_TETPH]

1087. ADP transport (reversible)
   ADP [nucleus] => ADP [cytoplasm]

1088. ADP transport (reversible)
   ADP [endoplasmic reticulum] => ADP [cytoplasm]

1089. AMP transport (reversible)
   AMP [cytoplasm] => AMP [nucleus]

1090. ATP diffusion (reversible)
   ATP [nucleus] => ATP [cytoplasm]

1091. ATP transport (reversible)
   ATP [endoplasmic reticulum] => ATP [cytoplasm]

1092. CO2 transport (reversible)
   carbon dioxide [endoplasmic reticulum] => carbon dioxide [cytoplasm]

1093. CO2 transport (reversible)
   carbon dioxide [cytoplasm] => carbon dioxide [nucleus]

1094. CO2 transport (reversible)
   carbon dioxide [peroxisome] => carbon dioxide [cytoplasm]

1095. CO2 transport (reversible)
   carbon dioxide [mitochondrion] => carbon dioxide [cytoplasm]

1096. CO2 transport (reversible)
   carbon dioxide [extracellular] => carbon dioxide [cytoplasm]

1097. coenzyme A transport (reversible)
   coenzyme A [endoplasmic reticulum] => coenzyme A [cytoplasm]

1098. coenzyme A transport (reversible)
   coenzyme A [nucleus] => coenzyme A [cytoplasm]

1099. coenzyme A transport (reversible)
   coenzyme A [cytoplasm] => coenzyme A [peroxisome]

1100. diphosphate transport (reversible)
   diphosphate [peroxisome] => diphosphate [cytoplasm]

1101. GDP transport (reversible)
   GDP [cytoplasm] => GDP [Golgi]

1102. GDP transport (reversible)
   GDP [nucleus] => GDP [cytoplasm]

1103. H+ diffusion (reversible)
   H+ [endoplasmic reticulum] => H+ [cytoplasm]

1104. H+ diffusion (reversible)
   H+ [Golgi] => H+ [cytoplasm]

1105. H+ diffusion (reversible)
   H+ [lipid particle] => H+ [cytoplasm]

1106. H+ diffusion (reversible)
   H+ [nucleus] => H+ [cytoplasm]

1107. H+ diffusion (reversible)
   H+ [peroxisome] => H+ [cytoplasm]

1108. H+ diffusion (reversible)
   H+ [vacuole] => H+ [cytoplasm]

1109. hydrogen peroxide transport (reversible)
   hydrogen peroxide [nucleus] => hydrogen peroxide [cytoplasm]

1110. NADPH transport (reversible)
   NADPH [endoplasmic reticulum] => NADPH [cytoplasm]

1111. NH3 transport (reversible)
   ammonium [mitochondrion] => ammonium [cytoplasm]

1112. O2 transport (reversible)
   oxygen [endoplasmic reticulum] => oxygen [cytoplasm]

1113. O2 transport (reversible)
   oxygen [mitochondrion] => oxygen [cytoplasm]

1114. O2 transport (reversible)
   oxygen [cytoplasm] => oxygen [extracellular]

1115. O2 transport (reversible)
   oxygen [peroxisome] => oxygen [cytoplasm]

1116. phosphate transport (reversible)
   phosphate [vacuole] => phosphate [cytoplasm]
   Genes: PHO91 [YNR013C]

1117. pyrophosphate transport (reversible)
   diphosphate [mitochondrion] => diphosphate [cytoplasm]

1118. water diffusion (reversible)
   H2O [Golgi] => H2O [cytoplasm]

1119. water diffusion (reversible)
   H2O [mitochondrion] => H2O [cytoplasm]

1120. water diffusion (reversible)
   H2O [nucleus] => H2O [cytoplasm]

1121. water diffusion (reversible)
   H2O [peroxisome] => H2O [cytoplasm]

1122. water diffusion (reversible)
   H2O [vacuole] => H2O [cytoplasm]

1123. coenzyme A: cytoplasm to LP (reversible)
   coenzyme A [lipid particle] => coenzyme A [cytoplasm]

1124. H+ transport, cytoplasm-ER membrane (reversible)
   H+ [endoplasmic reticulum membrane] => H+ [cytoplasm]

1125. CO2 transport, cytoplasm-ER membrane (reversible)
   carbon dioxide [endoplasmic reticulum membrane] => carbon dioxide [cytoplasm]

1126. coenzyme A transport, cytoplasm-ER membrane (reversible)
   coenzyme A [endoplasmic reticulum membrane] => coenzyme A [cytoplasm]

1127. NADPH transport, cytoplasm-ER membrane (reversible)
   NADPH [endoplasmic reticulum membrane] => NADPH [cytoplasm]

1128. O2 transport, cytoplasm-ER membrane (reversible)
   oxygen [endoplasmic reticulum membrane] => oxygen [cytoplasm]

1129. NADH transport, cytoplasm-ER membrane (reversible)
   NADH [endoplasmic reticulum membrane] => NADH [cytoplasm]

1130. NAD transport, cytoplasm-ER membrane (reversible)
   NAD [endoplasmic reticulum membrane] => NAD [cytoplasm]

1131. diphosphate transport, cytoplasm-ER membrane (reversible)
   diphosphate [endoplasmic reticulum membrane] => diphosphate [cytoplasm]

1132. phosphate transport, cytoplasm-ER membrane (reversible)
   phosphate [endoplasmic reticulum membrane] => phosphate [cytoplasm]

1133. CMP transport, cytoplasm-ER membrane (reversible)
   CMP [endoplasmic reticulum membrane] => CMP [cytoplasm]

1134. ATP transport, cytoplasm-ER membrane (reversible)
   ATP [endoplasmic reticulum membrane] => ATP [cytoplasm]

1135. AMP transport, cytoplasm-ER membrane (reversible)
   AMP [endoplasmic reticulum membrane] => AMP [cytoplasm]

1136. NADPH transport, cytoplasm-lipid particle (reversible)
   NADPH [lipid particle] => NADPH [cytoplasm]

1137. ATP transport, cytoplasm-lipid particle (reversible)
   ATP [lipid particle] => ATP [cytoplasm]

1138. AMP transport, cytoplasm-lipid particle (reversible)
   AMP [lipid particle] => AMP [cytoplasm]

1139. diphosphate transport, cytoplasm-lipid particle (reversible)
   diphosphate [lipid particle] => diphosphate [cytoplasm]

1140. H2O transport, cytoplasm-lipid particle (reversible)
   H2O [lipid particle] => H2O [cytoplasm]

1141. ATP transport, cytoplasm-cell envelope (reversible)
   ATP [cell envelope] => ATP [cytoplasm]

1142. ADP transport, cytoplasm-cell envelope (reversible)
   ADP [cell envelope] => ADP [cytoplasm]

1143. H+ transport, cytoplasm-cell envelope (reversible)
   H+ [cell envelope] => H+ [cytoplasm]

1144. phosphate transport, cytoplasm-cell envelope (reversible)
   phosphate [cell envelope] => phosphate [cytoplasm]
   Genes: PHO87 [G8BU69_TETPH] or PHO90 [YJL198W] or PHO84 [G8BXB7_TETPH]

1145. H2O transport, cytoplasm-vacuolar membrane (reversible)
   H2O [vacuolar membrane] => H2O [cytoplasm]

1146. phosphate transport, cytoplasm-vacuolar membrane (reversible)
   phosphate [vacuolar membrane] => phosphate [cytoplasm]
   Genes: PHO91 [YNR013C]

1147. H+ transport, cytoplasm-vacuolar membrane (reversible)
   H+ [vacuolar membrane] => H+ [cytoplasm]

1148. ATP transport, cytoplasm-vacuolar membrane (reversible)
   ATP [vacuolar membrane] => ATP [cytoplasm]

1149. ADP transport, cytoplasm-vacuolar membrane (reversible)
   ADP [vacuolar membrane] => ADP [cytoplasm]

1150. carbon dioxide transport, cytoplasm-vacuolar membrane (reversible)
   carbon dioxide [vacuolar membrane] => carbon dioxide [cytoplasm]

1151. H2O transport, cytoplasm-Golgi membrane (reversible)
   H2O [Golgi membrane] => H2O [cytoplasm]

1152. phosphate transport, cytoplasm-Golgi membrane (reversible)
   phosphate [Golgi membrane] => phosphate [cytoplasm]

1153. H+ transport, cytoplasm-Golgi membrane (reversible)
   H+ [Golgi membrane] => H+ [cytoplasm]

1154. carbon dioxide transport, cytoplasm-Golgi membrane (reversible)
   carbon dioxide [Golgi membrane] => carbon dioxide [cytoplasm]

1155. ATP transport, cytoplasm-Golgi membrane (reversible)
   ATP [Golgi membrane] => ATP [cytoplasm]

1156. ADP transport, cytoplasm-Golgi membrane (reversible)
   ADP [Golgi membrane] => ADP [cytoplasm]

1157. H2O transport, cytoplasm-mitochondrial membrane (reversible)
   H2O [mitochondrial membrane] => H2O [cytoplasm]

1158. carbon dioxide transport, cytoplasm-mitochondrial membrane (reversible)
   carbon dioxide [mitochondrial membrane] => carbon dioxide [cytoplasm]

1159. coenzyme A transport, mitochondrial membrane-cytoplasm (reversible)
   coenzyme A [cytoplasm] => coenzyme A [mitochondrial membrane]
   Genes: LEU5 [G8BWA9_TETPH]

1160. H+ transport, mitochondrion-mitochondrial membrane (reversible)
   H+ [mitochondrial membrane] => H+ [mitochondrion]

1161. CMP transport, mitochondrion-mitochondrial membrane (reversible)
   CMP [mitochondrial membrane] => CMP [mitochondrion]
   Genes: RIM2 [G8C050_TETPH]

1162. phosphate transport, mitochondrion-mitochondrial membrane (reversible)
   phosphate [mitochondrial membrane] => phosphate [mitochondrion]
   Genes: PIC2 [G8BR98_TETPH] or MIR1 [G8BUR0_TETPH]

1163. diphosphate transport, mitochondrion-mitochondrial membrane (reversible)
   diphosphate [mitochondrial membrane] => diphosphate [mitochondrion]

1164. Pyrophosphate transport in via proton symport (reversible)
   diphosphate [cytoplasm] + 2 H+ [cytoplasm] => 2 H+ [extracellular] + diphosphate [extracellular]

1165. AMP transport in/out via proton symport (reversible)
   AMP [cytoplasm] + H+ [cytoplasm] => H+ [extracellular] + AMP [extracellular]

1166. CMP transport in/out via proton symport (reversible)
   CMP [cytoplasm] + H+ [cytoplasm] => H+ [extracellular] + CMP [extracellular]

1167. phosphate transport (reversible)
   phosphate [Golgi] => phosphate [cytoplasm]

1168. UDP transport (reversible)
   UDP [Golgi] => UDP [cytoplasm]

1169. UDP transport (reversible)
   UDP [nucleus] => UDP [cytoplasm]

1170. ATP transport (reversible), EC 2.7.4.6
   ADP [cytoplasm] + ATP [vacuole] => ATP [cytoplasm] + ADP [vacuole]

1171. ATP transport (reversible), EC 2.7.4.6
   ADP [cytoplasm] + ATP [endoplasmic reticulum membrane] => ATP [cytoplasm] + ADP [endoplasmic reticulum membrane]

1172. Urea amidohydrolase (reversible), EC 3.5.1.5
   2 ammonium + carbon dioxide => 2 H+ + H2O + urea  (cytoplasm)

1173. urea hydro-lyase (cyanamide-forming), EC 4.2.1.69
   urea => H2O + Cyanamide  (cytoplasm)
   Genes: DDI2 [YFL061W]

1174. urea hydro-lyase (cyanamide-forming) (reversible), EC 4.2.1.69
   H2O + Cyanamide => urea  (cytoplasm)
   Genes: DDI2 [YFL061W]

1175. Urea amidohydrolase, EC 3.5.1.5
   2 H+ + H2O + urea => 2 ammonium + carbon dioxide  (cytoplasm)

1176. urea transport (reversible)
   2 H+ [cytoplasm] + urea [cytoplasm] => 2 H+ [extracellular] + urea [extracellular]
   Genes: DUR3 [G8BWC3_TETPH]

1177. urea transport
   2 H+ [extracellular] + urea [extracellular] => 2 H+ [cytoplasm] + urea [cytoplasm]
   Genes: DUR3 [G8BWC3_TETPH]

1178. heme O monooxygenase (arm)
   heme o + NADH + oxygen => pmet_r_0530  (mitochondrion)
   Genes: COX15 [G8BRY8_TETPH] or (ARH1 [G8BTM9_TETPH] and YAH1 [G8BWF8_TETPH])

1179. heme O monooxygenase (No1)
   pmet_r_0530 [mitochondrion] + 1.3643e-05 prot_G8BRY8 [cytoplasm] => H2O [mitochondrion] + heme a [mitochondrion] + NAD [mitochondrion]
   Genes: COX15 [G8BRY8_TETPH]

1180. heme a transport
   heme a [mitochondrion] => heme a [cytoplasm]

1181. heme a transport (reversible)
   heme a [cytoplasm] => heme a [mitochondrion]

1182. heme O monooxygenase (No2)
   1.3643e-05 prot_G8BWF8 [cytoplasm] + 1.3643e-05 prot_G8BTM9 [cytoplasm] + pmet_r_0530 [mitochondrion] => H2O [mitochondrion] + heme a [mitochondrion] + NAD [mitochondrion]
   Genes: ARH1 [G8BTM9_TETPH] and YAH1 [G8BWF8_TETPH]

1183. Polyphosphate phosphohydrolase (reversible) (arm)
   H+ + 2 phosphate => pmet_r_4333_REV  (cytoplasm)
   Genes: PPX1 [G8BQA6_TETPH] or PPN1 [G8BZ41_TETPH]

1184. Polyphosphate phosphohydrolase (reversible) (No1)
   1.8057e-09 prot_G8BQA6 + pmet_r_4333_REV => H2O + polyphosphate  (cytoplasm)
   Genes: PPX1 [G8BQA6_TETPH]

1185. Polyphosphate phosphohydrolase (arm)
   H2O + polyphosphate => pmet_r_4333  (cytoplasm)
   Genes: PPX1 [G8BQA6_TETPH] or PPN1 [G8BZ41_TETPH]

1186. Polyphosphate phosphohydrolase (No1)
   pmet_r_4333 + 1.8057e-09 prot_G8BQA6 => H+ + 2 phosphate  (cytoplasm)
   Genes: PPX1 [G8BQA6_TETPH]

1187. Polyphosphate phosphohydrolase (No2)
   pmet_r_4333 + 1.8057e-09 prot_G8BZ41 => H+ + 2 phosphate  (cytoplasm)
   Genes: PPN1 [G8BZ41_TETPH]

1188. Polyphosphate phosphohydrolase (reversible) (No2)
   1.8057e-09 prot_G8BZ41 + pmet_r_4333_REV => H2O + polyphosphate  (cytoplasm)
   Genes: PPN1 [G8BZ41_TETPH]

1189. prot_G8BMH6_exchange
   => prot_G8BMH6  (cytoplasm)
   Genes: GPI14 [G8BMH6_TETPH]

1190. prot_G8BMI6_exchange
   => prot_G8BMI6  (cytoplasm)
   Genes: RIB4 [G8BMI6_TETPH]

1191. prot_G8BMK3_exchange
   => prot_G8BMK3  (cytoplasm)
   Genes: MDH2 [G8BMK3_TETPH]

1192. prot_G8BMM4_exchange
   => prot_G8BMM4  (cytoplasm)
   Genes: COQ3 [G8BMM4_TETPH]

1193. prot_G8BMR4_exchange
   => prot_G8BMR4  (cytoplasm)
   Genes: HIS3 [G8BMR4_TETPH]

1194. prot_G8BMR9_exchange
   => prot_G8BMR9  (cytoplasm)
   Genes: LIP5 [G8BMR9_TETPH]

1195. prot_G8BMS9_exchange
   => prot_G8BMS9  (cytoplasm)
   Genes: ECM31 [G8BMS9_TETPH]

1196. prot_G8BMT2_exchange
   => prot_G8BMT2  (cytoplasm)
   Genes: MSY1 [G8BMT2_TETPH]

1197. prot_G8BMT3_exchange
   => prot_G8BMT3  (cytoplasm)
   Genes: ERI1 [G8BMT3_TETPH]

1198. prot_G8BMT7_exchange
   => prot_G8BMT7  (cytoplasm)
   Genes: GLR1 [G8BMT7_TETPH]

1199. prot_G8BMU0_exchange
   => prot_G8BMU0  (cytoplasm)
   Genes: ACS1 [G8BMU0_TETPH]

1200. prot_G8BMV8_exchange
   => prot_G8BMV8  (cytoplasm)
   Genes: KGD2 [G8BMV8_TETPH]

1201. prot_G8BMZ4_exchange
   => prot_G8BMZ4  (cytoplasm)
   Genes: PDA1 [G8BMZ4_TETPH]

1202. prot_G8BN17_exchange
   => prot_G8BN17  (cytoplasm)
   Genes: TPS2 [G8BN17_TETPH]

1203. prot_G8BN21_exchange
   => prot_G8BN21  (cytoplasm)
   Genes: HIS2 [G8BN21_TETPH]

1204. prot_G8BN37_exchange
   => prot_G8BN37  (cytoplasm)
   Genes: TPS1 [G8BN37_TETPH]

1205. prot_G8BN60_exchange
   => prot_G8BN60  (cytoplasm)
   Genes: RBK1 [G8BN60_TETPH]

1206. prot_G8BN62_exchange
   => prot_G8BN62  (cytoplasm)
   Genes: ELO2 [G8BN62_TETPH]

1207. prot_G8BN76_exchange
   => prot_G8BN76  (cytoplasm)
   Genes: SET2 [G8BN76_TETPH]

1208. prot_G8BN99_exchange
   => prot_G8BN99  (cytoplasm)
   Genes: GLG1 [G8BN99_TETPH]

1209. prot_G8BNG8_exchange
   => prot_G8BNG8  (cytoplasm)
   Genes: VPS15 [G8BNG8_TETPH]

1210. prot_G8BNK0_exchange
   => prot_G8BNK0  (cytoplasm)
   Genes: KRS1 [G8BNK0_TETPH]

1211. prot_G8BNL0_exchange
   => prot_G8BNL0  (cytoplasm)
   Genes: KCS1 [G8BNL0_TETPH]

1212. prot_G8BNM1_exchange
   => prot_G8BNM1  (cytoplasm)
   Genes: GAL7 [G8BNM1_TETPH]

1213. prot_G8BNP2_exchange
   => prot_G8BNP2  (cytoplasm)
   Genes: RER2 [G8BNP2_TETPH]

1214. prot_G8BNP3_exchange
   => prot_G8BNP3  (cytoplasm)
   Genes: NTH2 [G8BNP3_TETPH]

1215. prot_G8BNR9_exchange
   => prot_G8BNR9  (cytoplasm)
   Genes: TDH2 [G8BNR9_TETPH]

1216. prot_G8BNS0_exchange
   => prot_G8BNS0  (cytoplasm)
   Genes: MET3 [G8BNS0_TETPH]

1217. prot_G8BNS1_exchange
   => prot_G8BNS1  (cytoplasm)
   Genes: PDX1 [G8BNS1_TETPH]

1218. prot_G8BNT5_exchange
   => prot_G8BNT5  (cytoplasm)
   Genes: MDE1 [G8BNT5_TETPH]

1219. 5-methylthio-5-deoxy-D-ribulose 1-phosphate dehydratase (No1)
   S-methyl-5-thio-D-ribulose 1-phosphate + 1.6835e-05 prot_G8BNT5 => 5-(methylsulfanyl)-2,3-dioxopentyl phosphate + H2O  (cytoplasm)
   Genes: MDE1 [G8BNT5_TETPH]

1220. prot_G8BNT6_exchange
   => prot_G8BNT6  (cytoplasm)
   Genes: BNA1 [G8BNT6_TETPH]

1221. prot_G8BNU2_exchange
   => prot_G8BNU2  (cytoplasm)
   Genes: GPI1 [G8BNU2_TETPH]

1222. prot_G8BNV4_exchange
   => prot_G8BNV4  (cytoplasm)
   Genes: DIE2 [G8BNV4_TETPH]

1223. prot_G8BNW7_exchange
   => prot_G8BNW7  (cytoplasm)
   Genes: PFK1 [G8BNW7_TETPH]

1224. prot_G8BNW9_exchange
   => prot_G8BNW9  (cytoplasm)
   Genes: LSC2 [G8BNW9_TETPH]

1225. prot_G8BNY1_exchange
   => prot_G8BNY1  (cytoplasm)
   Genes: GND2 [G8BNY1_TETPH]

1226. prot_G8BNZ4_exchange
   => prot_G8BNZ4  (cytoplasm)
   Genes: HER2 [G8BNZ4_TETPH]

1227. prot_G8BP01_exchange
   => prot_G8BP01  (cytoplasm)
   Genes: ADE4 [G8BP01_TETPH]

1228. prot_G8BP24_exchange
   => prot_G8BP24  (cytoplasm)
   Genes: CHO1 [G8BP24_TETPH]

1229. prot_G8BP72_exchange
   => prot_G8BP72  (cytoplasm)
   Genes: PHS1 [G8BP72_TETPH]

1230. prot_G8BP87_exchange
   => prot_G8BP87  (cytoplasm)
   Genes: GLN1 [G8BP87_TETPH]

1231. prot_G8BPA7_exchange
   => prot_G8BPA7  (cytoplasm)
   Genes: YLR446W [G8BPA7_TETPH]

1232. ATP:D-fructose 6-phosphotransferase (No1)
   ATP + D-fructose + 4.9781e-06 prot_G8BPA7 => ADP + H+ + beta-D-Fructose 6-phosphate  (cytoplasm)
   Genes: YLR446W [G8BPA7_TETPH]

1233. ATP:D-fructose-6-phosphate 2-phosphotransferase, EC 2.7.1.105, 3.1.3.46
   ATP + beta-D-Fructose 6-phosphate => ADP + beta-D-fructose 2,6-bisphosphate + H+  (cytoplasm)
   Genes: YLR345W [G8BZD0_TETPH]

1234. ATP:beta-D-glucose 6-phosphotransferase (No1)
   ATP + beta-D-Glucose + 4.9781e-06 prot_G8BPA7 => ADP + H+ + beta-D-Glucose 6-phosphate  (cytoplasm)
   Genes: YLR446W [G8BPA7_TETPH]

1235. alpha-D-Glucose 6-phosphate ketol-isomerase (reversible) (No1)
   beta-D-Glucose 6-phosphate + 6.2282e-07 prot_G8BW61 => alpha-D-Glucose 6-phosphate  (cytoplasm)
   Genes: YMR099C [G8BW61_TETPH]

1236. alpha-D-Glucose 6-phosphate ketol-isomerase (No1)
   alpha-D-Glucose 6-phosphate + 1.4245e-07 prot_G8BW61 => beta-D-Glucose 6-phosphate  (cytoplasm)
   Genes: YMR099C [G8BW61_TETPH]

1237. ATP:alpha-D-glucose 6-phosphotransferase (No1)
   ATP + alpha-D-Glucose + 4.9781e-06 prot_G8BPA7 => ADP + H+ + alpha-D-Glucose 6-phosphate  (cytoplasm)
   Genes: YLR446W [G8BPA7_TETPH]

1238. ATP:D-glucosamine 6-phosphotransferase (No1)
   ATP + D-Glucosamine + 4.9781e-06 prot_G8BPA7 => ADP + alpha-D-glucosamine 6-phosphate + H+  (cytoplasm)
   Genes: YLR446W [G8BPA7_TETPH]

1239. glucosamine-6-phosphate deaminase
   alpha-D-glucosamine 6-phosphate + H2O => ammonium + D-fructose 6-phosphate  (cytoplasm)

1240. D-tagatose 6-phosphate 4-epimerase (reversible)
   D-fructose 6-phosphate => D-tagatofuranose 6-phosphate  (cytoplasm)

1241. D-tagatose 6-phosphate 4-epimerase
   D-tagatofuranose 6-phosphate => D-fructose 6-phosphate  (cytoplasm)

1242. D-glucosamine 6-phosphate uniport (reversible)
   alpha-D-glucosamine 6-phosphate [cytoplasm] => alpha-D-glucosamine 6-phosphate [extracellular]

1243. D-glucosamine 6-phosphate uniport
   alpha-D-glucosamine 6-phosphate [extracellular] => alpha-D-glucosamine 6-phosphate [cytoplasm]

1244. ATP:D-fructose 6-phosphotransferase (No1)
   ATP + beta-D-Fructose + 4.9781e-06 prot_G8BPA7 => ADP + H+ + beta-D-Fructose 6-phosphate  (cytoplasm)
   Genes: YLR446W [G8BPA7_TETPH]

1245. prot_G8BPB8_exchange
   => prot_G8BPB8  (cytoplasm)
   Genes: CAR2 [G8BPB8_TETPH]

1246. prot_G8BPE5_exchange
   => prot_G8BPE5  (cytoplasm)
   Genes: FAS1 [G8BPE5_TETPH]

1247. prot_G8BPE8_exchange
   => prot_G8BPE8  (cytoplasm)
   Genes: VIP1 [G8BPE8_TETPH]

1248. 4PP-IP5 depyrophosphorylation to IP6 (No1)
   pmet_r_0073 + 7.3099e-06 prot_G8BPE8 => 2 H+ + myo-inositol hexakisphosphate + phosphate  (cytoplasm)
   Genes: VIP1 [G8BPE8_TETPH]

1249. inositol hexakisphosphate transport
   myo-inositol hexakisphosphate [cytoplasm] => myo-inositol hexakisphosphate [nucleus]

1250. inositol hexakisphosphate transport (reversible)
   myo-inositol hexakisphosphate [nucleus] => myo-inositol hexakisphosphate [cytoplasm]

1251. myo-inositol phosphate transport via diffusion (extracellular to periplasm) (reversible)
   myo-inositol hexakisphosphate [cytoplasm] => myo-inositol hexakisphosphate [extracellular]

1252. myo-inositol phosphate transport via diffusion (extracellular to periplasm)
   myo-inositol hexakisphosphate [extracellular] => myo-inositol hexakisphosphate [cytoplasm]

1253. 4PP-IP5 depyrophosphorylation to IP6 (reversible) (arm)
   2 H+ + myo-inositol hexakisphosphate + phosphate => pmet_r_0073_REV  (cytoplasm)
   Genes: VIP1 [G8BPE8_TETPH] or DDP1 [G8BYE2_TETPH]

1254. 4PP-IP5 depyrophosphorylation to IP6 (reversible) (No1)
   7.3099e-06 prot_G8BPE8 + pmet_r_0073_REV => 4-diphospho-1D-myo-inositol pentakisphosphate + H2O  (cytoplasm)
   Genes: VIP1 [G8BPE8_TETPH]

1255. 4PP-IP5 depyrophosphorylation to IP6 (arm)
   4-diphospho-1D-myo-inositol pentakisphosphate + H2O => pmet_r_0073  (cytoplasm)
   Genes: VIP1 [G8BPE8_TETPH] or DDP1 [G8BYE2_TETPH]

1256. 4PP-IP5 depyrophosphorylation to IP6 (No2)
   pmet_r_0073 + 7.3099e-06 prot_G8BYE2 => 2 H+ + myo-inositol hexakisphosphate + phosphate  (cytoplasm)
   Genes: DDP1 [G8BYE2_TETPH]

1257. 6PP-IP5 depyrophosphorylation to IP6 (reversible) (arm)
   2 H+ + myo-inositol hexakisphosphate + phosphate => pmet_r_0092_REV  (cytoplasm)
   Genes: VIP1 [G8BPE8_TETPH] or DDP1 [G8BYE2_TETPH]

1258. 6PP-IP5 depyrophosphorylation to IP6 (reversible) (No1)
   7.3099e-06 prot_G8BPE8 + pmet_r_0092_REV => 6-diphospho-1D-myo-inositol pentakisphosphate + H2O  (cytoplasm)
   Genes: VIP1 [G8BPE8_TETPH]

1259. 6PP-IP5 depyrophosphorylation to IP6 (arm)
   6-diphospho-1D-myo-inositol pentakisphosphate + H2O => pmet_r_0092  (cytoplasm)
   Genes: VIP1 [G8BPE8_TETPH] or DDP1 [G8BYE2_TETPH]

1260. 6PP-IP5 depyrophosphorylation to IP6 (No1)
   7.3099e-06 prot_G8BPE8 + pmet_r_0092 => 2 H+ + myo-inositol hexakisphosphate + phosphate  (cytoplasm)
   Genes: VIP1 [G8BPE8_TETPH]

1261. 6PP-IP5 depyrophosphorylation to IP6 (No2)
   7.3099e-06 prot_G8BYE2 + pmet_r_0092 => 2 H+ + myo-inositol hexakisphosphate + phosphate  (cytoplasm)
   Genes: DDP1 [G8BYE2_TETPH]

1262. 6PP-IP5 depyrophosphorylation to IP6 (reversible) (No2)
   7.3099e-06 prot_G8BYE2 + pmet_r_0092_REV => 6-diphospho-1D-myo-inositol pentakisphosphate + H2O  (cytoplasm)
   Genes: DDP1 [G8BYE2_TETPH]

1263. 4PP-IP5 depyrophosphorylation to IP6 (reversible) (No2)
   7.3099e-06 prot_G8BYE2 + pmet_r_0073_REV => 4-diphospho-1D-myo-inositol pentakisphosphate + H2O  (cytoplasm)
   Genes: DDP1 [G8BYE2_TETPH]

1264. 5PP-IP5 pyrophosphorylation to 4,5-PP2-IP4 (No1)
   5-diphospho-1D-myo-inositol pentakisphosphate + 2 H+ + phosphate + 7.3099e-06 prot_G8BPE8 => 4,5-bis(diphospho)-1D-myo-inositol tetrakisphosphate + H2O  (cytoplasm)
   Genes: VIP1 [G8BPE8_TETPH]

1265. 5PP-IP5 pyrophosphorylation to 4,5-PP2-IP4 (reversible) (No1)
   4,5-bis(diphospho)-1D-myo-inositol tetrakisphosphate + H2O + 7.3099e-06 prot_G8BPE8 => 5-diphospho-1D-myo-inositol pentakisphosphate + 2 H+ + phosphate  (cytoplasm)
   Genes: VIP1 [G8BPE8_TETPH]

1266. 5-diphosphoinositol-1,2,3,4,6-pentakisphosphate diphosphohydrolase, EC 3.6.1.52, 3.6.1.60
   5-diphospho-1D-myo-inositol pentakisphosphate + H2O => 2 H+ + myo-inositol hexakisphosphate + phosphate  (cytoplasm)
   Genes: DDP1 [G8BYE2_TETPH]

1267. 5PP-IP5 pyrophosphorylation to 5,6-PP2-IP4 (No1)
   5-diphospho-1D-myo-inositol pentakisphosphate + 2 H+ + phosphate + 7.3099e-06 prot_G8BPE8 => 5,6-bis(diphospho)-1D-myo-inositol tetrakisphosphate + H2O  (cytoplasm)
   Genes: VIP1 [G8BPE8_TETPH]

1268. diphosphoinositol-1,3,4,6-tetrakisphosphate diphosphohydrolase, EC 3.6.1.52, 3.6.1.60
   5,6-bis(diphospho)-1D-myo-inositol tetrakisphosphate + 3 H2O => 6 H+ + myo-inositol 1,3,4,5,6-pentakisphosphate + 3 phosphate  (cytoplasm)
   Genes: DDP1 [G8BYE2_TETPH]

1269. 1D-myo-inositol 1,3,4,5,6-pentakisphosphate diffusion
   myo-inositol 1,3,4,5,6-pentakisphosphate [cytoplasm] => myo-inositol 1,3,4,5,6-pentakisphosphate [nucleus]

1270. 1D-myo-inositol 1,3,4,5,6-pentakisphosphate diffusion (reversible)
   myo-inositol 1,3,4,5,6-pentakisphosphate [nucleus] => myo-inositol 1,3,4,5,6-pentakisphosphate [cytoplasm]

1271. 5PP-IP5 pyrophosphorylation to 5,6-PP2-IP4 (reversible) (No1)
   5,6-bis(diphospho)-1D-myo-inositol tetrakisphosphate + H2O + 7.3099e-06 prot_G8BPE8 => 5-diphospho-1D-myo-inositol pentakisphosphate + 2 H+ + phosphate  (cytoplasm)
   Genes: VIP1 [G8BPE8_TETPH]

1272. prot_G8BPI2_exchange
   => prot_G8BPI2  (cytoplasm)
   Genes: ELO3 [G8BPI2_TETPH]

1273. prot_G8BPJ8_exchange
   => prot_G8BPJ8  (cytoplasm)
   Genes: ARO4 [G8BPJ8_TETPH]

1274. prot_G8BPK6_exchange
   => prot_G8BPK6  (cytoplasm)
   Genes: PDB1 [G8BPK6_TETPH]

1275. prot_G8BPK7_exchange
   => prot_G8BPK7  (cytoplasm)
   Genes: PYC2 [G8BPK7_TETPH]

1276. prot_G8BPL1_exchange
   => prot_G8BPL1  (cytoplasm)
   Genes: OLE1 [G8BPL1_TETPH]

1277. prot_G8BPM3_exchange
   => prot_G8BPM3  (cytoplasm)
   Genes: NPT1 [G8BPM3_TETPH]

1278. prot_G8BPQ8_exchange
   => prot_G8BPQ8  (cytoplasm)
   Genes: RPE1 [G8BPQ8_TETPH]

1279. prot_G8BPS4_exchange
   => prot_G8BPS4  (cytoplasm)
   Genes: GRX3 [G8BPS4_TETPH]

1280. prot_G8BPT3_exchange
   => prot_G8BPT3  (cytoplasm)
   Genes: GCG1 [G8BPT3_TETPH]